FMN biosynthesis in Microcebus murinus

Class: Cofactor biosynthesis. Proteins placed by automatic annotation (unreviewed entries).

Sub-pathway: FMN from riboflavin (ATP route)
Step 1 of 1: riboflavin kinase (EC 2.7.1.26). Genes: ENSMICG00000036910.2 (A0A8C5W037), RFK (A0A8C6EKZ6)
  riboflavin + ATP = FMN + ADP + H(+) [RHEA:14357]
